One subsystem of AGORA2 Paeniclostridium sordellii R28058, a genome-scale metabolic model of Paeniclostridium sordellii R28058, version 2.01: 12 reactions and 12 genes.
Reactions are grouped by the subsystem they have in other AGORA2 strains.

1. Cytosine Deaminase, EC 3.5.4.1
   cytosine + H2O + H+ → Ammonium + uracil  (cytoplasm)
   Genes: Paeniclostridium_sordellii_R28058__.RAST.CDS.789 or Paeniclostridium_sordellii_R28058__.RAST.CDS.1677

2. Pyrimidine-Nucleoside Phosphorylase (Uracil), EC 2.4.2.2, 2.4.2.3
   phosphate + Uridine ⇌ alpha-D-Ribose 1-phosphate + uracil  (cytoplasm)
   Genes: Paeniclostridium_sordellii_R28058__.RAST.CDS.1653 or Paeniclostridium_sordellii_R28058__.RAST.CDS.2603 or Paeniclostridium_sordellii_R28058__.RAST.CDS.1220

3. pyrimidine nucleoside phosphorylase cytosine, EC 2.4.2.2
   cytosine + alpha-D-Ribose 1-phosphate ⇌ Cytidine + phosphate  (cytoplasm)
   Genes: Paeniclostridium_sordellii_R28058__.RAST.CDS.2603 or Paeniclostridium_sordellii_R28058__.RAST.CDS.1653

4. Cytidine Deaminase, EC 3.5.4.5
   Cytidine + H2O + H+ → Ammonium + Uridine  (cytoplasm)
   Genes: Paeniclostridium_sordellii_R28058__.RAST.CDS.264

5. DCMP Deaminase, EC 3.5.4.12
   dCMP + H2O + H+ ⇌ dUMP + Ammonium  (cytoplasm)
   Genes: Paeniclostridium_sordellii_R28058__.RAST.CDS.1683

6. 5-Nucleotidase (dUMP), EC 3.1.3.5, 3.1.3.89
   dUMP + H2O → Deoxyuridine + phosphate  (cytoplasm)
   Genes: Paeniclostridium_sordellii_R28058__.RAST.CDS.1684

7. Deoxycytidine Deaminase, EC 3.5.4.5
   Deoxycytidine + H2O + H+ → Deoxyuridine + Ammonium  (cytoplasm)
   Genes: Paeniclostridium_sordellii_R28058__.RAST.CDS.264

8. Dihydropyrimidinase (5, 6-Dihydrouracil), EC 3.5.2.2
   5,6-dihydrouracil + H2O → N-carbamoyl-beta-alaninate + H+  (cytoplasm)
   Genes: Paeniclostridium_sordellii_R28058__.RAST.CDS.2866

9. Dihydropyrimidinase (Dihydrothymine), EC 3.5.2.2
   5,6-dihydrothymine + H2O → 3-Ureidoisobutyrate + H+  (cytoplasm)
   Genes: Paeniclostridium_sordellii_R28058__.RAST.CDS.2866

10. DUTP Diphosphatase, EC 3.6.1.-, 3.6.1.23, 3.6.1.9
   dUTP + H2O → dUMP + H+ + Diphosphate  (cytoplasm)
   Genes: Paeniclostridium_sordellii_R28058__.RAST.CDS.3002 or Paeniclostridium_sordellii_R28058__.RAST.CDS.1136

11. 5-Methylcytosine aminohydrolase, EC 3.5.4.1
   5-Methylcytosine + H2O + H+ → Ammonium + Thymine  (cytoplasm)
   Genes: Paeniclostridium_sordellii_R28058__.RAST.CDS.789 or Paeniclostridium_sordellii_R28058__.RAST.CDS.1677

12. P1,P4-Bis(5-nucleosyl)-tetraphosphate nucleotidohydrolase, EC 3.6.1.17
   H2O + P1,P4-Bis(5-uridyl) tetraphosphate; UppppU ⇌ 2 H+ + UMP + UTP  (cytoplasm)
   Genes: Paeniclostridium_sordellii_R28058__.RAST.CDS.255

Genes: Paeniclostridium_sordellii_R28058__.RAST.CDS.789, Paeniclostridium_sordellii_R28058__.RAST.CDS.1677, Paeniclostridium_sordellii_R28058__.RAST.CDS.264, Paeniclostridium_sordellii_R28058__.RAST.CDS.1683, Paeniclostridium_sordellii_R28058__.RAST.CDS.2866, Paeniclostridium_sordellii_R28058__.RAST.CDS.3002, Paeniclostridium_sordellii_R28058__.RAST.CDS.1136, Paeniclostridium_sordellii_R28058__.RAST.CDS.1684, Paeniclostridium_sordellii_R28058__.RAST.CDS.2603, Paeniclostridium_sordellii_R28058__.RAST.CDS.1653, Paeniclostridium_sordellii_R28058__.RAST.CDS.1220, Paeniclostridium_sordellii_R28058__.RAST.CDS.255

Subsystem: Pyrimidine catabolism